JAK-STAT signaling pathway - Vulpes vulpes (red fox)
KEGG pathway vvp04630
Organism: Vulpes vulpes (red fox) (Eukaryotes > Animals > Mammals > Carnivora)
The steps and any description are KEGG's general ones. This genome's genes are matched to them by orthology.
Class: Environmental Information Processing > Signal transduction

The Janus kinase/signal transducers and activators of transcription (JAK/STAT) pathway is one of a handful of pleiotropic cascades used to transduce a multitude of signals for development and homeostasis in animals, from humans to flies. In mammals, the JAK/STAT pathway is the principal signaling mechanism for a wide array of cytokines and growth factors. Following the binding of cytokines to their cognate receptor, STATs are activated by members of the JAK family of tyrosine kinases. Once activated, they dimerize and translocate to the nucleus and modulate the expression of target genes. In addition to the activation of STATs, JAKs mediate the recruitment of other molecules such as the MAP kinases, PI3 kinase etc. These molecules process downstream signals via the Ras-Raf-MAP kinase and PI3 kinase pathways which results in the activation of additional transcription factors.

Interactions and regulation (reference wiring, genes placed by orthology):
- IL2 group (IL2, IL4, IL7, IL9, IL15, IL21, TSLP) activates the complex of IL2RA group (IL2RA, IL2RB, IL2RG, IL4R, IL7R, IL9R, IL15RA, IL21R, CRLF2, 112909068 [IL9R]) + JAK1/JAK3.
- The complex of IL2RA group + JAK1/JAK3 activates STAT1 group (STAT1, STAT3, STAT5B, STAT6, 112910775 [STAT5A]) by phosphorylation.
- STAT1 group changes state to STAT1 group.
- STAT1 group induces expression of CISH, SOCS1 group (SOCS1, SOCS2, SOCS3, SOCS4, SOCS5, SOCS7, SOCS6), BCL2, BCL2L1, MCL1, PIM1, MYC, CCND1/CCND2/CCND3, CDKN1A, 112922800 [AOX]/112922804 [AOX]/112922830 [AOX] and GFAP.
- CISH inhibits STAT1 group, STAT5B/112910775 [STAT5A], STAT1/STAT3/STAT6, STAT3, STAT3/STAT4, STAT3/STAT5B/112910775 [STAT5A], STAT1/STAT2 and STAT1/STAT3.
- STAT3 changes state to STAT3.
- STAT3 induces expression of CISH, SOCS1 group, BCL2, BCL2L1, MCL1, PIM1, MYC, CCND1/CCND2/CCND3, CDKN1A, 112922800 [AOX]/112922804 [AOX]/112922830 [AOX] and GFAP.
- SOCS1 group inhibits JAK1/JAK3, JAK2, the complex of JAK1/JAK2 + TYK2, the complex of JAK1/JAK3 + TYK2, the complex of JAK2 + TYK2, the complex of JAK1 + TYK2 and JAK1/JAK2.
- JAK1/JAK3 activates PTPN11/112926139 [PTPN11] and PIK3CD group (PIK3CD, PIK3CA, PIK3CB, PIK3R2, PIK3R3, PIK3R1) by phosphorylation.
- PIK3CD group indirectly activates AKT3/AKT2/AKT1.
- AKT3/AKT2/AKT1 indirectly activates MTOR.
- The complex of JAK1/JAK3 + TYK2 activates PTPN11/112926139 [PTPN11] and PIK3CD group by phosphorylation.
- The complex of JAK1/JAK2 + TYK2 activates PTPN11/112926139 [PTPN11] and PIK3CD group by phosphorylation.
- JAK2 activates PTPN11/112926139 [PTPN11] and PIK3CD group by phosphorylation.
- The complex of JAK1 + TYK2 activates PTPN11/112926139 [PTPN11] and PIK3CD group by phosphorylation.
- The complex of JAK2 + TYK2 activates PTPN11/112926139 [PTPN11] and PIK3CD group by phosphorylation.
- JAK1/JAK2 activates PTPN11/112926139 [PTPN11] and PIK3CD group by phosphorylation.
- STAT1/STAT3/STAT6 changes state to STAT1/STAT3/STAT6.
- STAT1/STAT3/STAT6 induces expression of CISH, SOCS1 group, BCL2, BCL2L1, MCL1, PIM1, MYC, CCND1/CCND2/CCND3, CDKN1A, 112922800 [AOX]/112922804 [AOX]/112922830 [AOX] and GFAP.
- STAT5B/112910775 [STAT5A] changes state to STAT5B/112910775 [STAT5A].
- STAT5B/112910775 [STAT5A] induces expression of CISH, SOCS1 group, BCL2, BCL2L1, MCL1, PIM1, MYC, CCND1/CCND2/CCND3, CDKN1A, 112922800 [AOX]/112922804 [AOX]/112922830 [AOX] and GFAP.
- STAT1/STAT2 changes state to STAT1/STAT2.
- STAT1/STAT2 induces expression of CISH, SOCS1 group, BCL2, BCL2L1, MCL1, PIM1, MYC, CCND1/CCND2/CCND3, CDKN1A, 112922800 [AOX]/112922804 [AOX]/112922830 [AOX] and GFAP.
- STAT3/STAT5B/112910775 [STAT5A] changes state to STAT3/STAT5B/112910775 [STAT5A].
- STAT3/STAT5B/112910775 [STAT5A] induces expression of CISH, SOCS1 group, BCL2, BCL2L1, MCL1, PIM1, MYC, CCND1/CCND2/CCND3, CDKN1A, 112922800 [AOX]/112922804 [AOX]/112922830 [AOX] and GFAP.
- STAT3/STAT4 changes state to STAT3/STAT4.
- STAT3/STAT4 induces expression of CISH, SOCS1 group, BCL2, BCL2L1, MCL1, PIM1, MYC, CCND1/CCND2/CCND3, CDKN1A, 112922800 [AOX]/112922804 [AOX]/112922830 [AOX] and GFAP.
- STAT1/STAT3 changes state to STAT1/STAT3.
- STAT1/STAT3 induces expression of CISH, SOCS1 group, BCL2, BCL2L1, MCL1, PIM1, MYC, CCND1/CCND2/CCND3, CDKN1A, 112922800 [AOX]/112922804 [AOX]/112922830 [AOX] and GFAP.
- STAT1/STAT3 changes state to STAT1/STAT3.
- STAT1/STAT3 induces expression of CISH, SOCS1 group, BCL2, BCL2L1, MCL1, PIM1, MYC, CCND1/CCND2/CCND3, CDKN1A, 112922800 [AOX]/112922804 [AOX]/112922830 [AOX] and GFAP.
- PTPN2 inhibits JAK1/JAK3, JAK2, the complex of JAK1/JAK2 + TYK2, the complex of JAK1/JAK3 + TYK2, the complex of JAK2 + TYK2, the complex of JAK1 + TYK2 and JAK1/JAK2 by dephosphorylation.
- PTPN6 inhibits JAK1/JAK3, JAK2, the complex of JAK1/JAK2 + TYK2, the complex of JAK1/JAK3 + TYK2, the complex of JAK2 + TYK2, the complex of JAK1 + TYK2 and JAK1/JAK2 by dephosphorylation.
- STAM2/STAM activates JAK1/JAK3, JAK2, the complex of JAK1/JAK2 + TYK2, the complex of JAK1/JAK3 + TYK2, the complex of JAK2 + TYK2, the complex of JAK1 + TYK2 and JAK1/JAK2.
- IL5/CSF2 activates the complex of JAK2 + IL3RA group (IL3RA, IL5RA, CSF2RA, CSF2RB, 112908951 [CSF2RA]).
- The complex of JAK2 + IL3RA group activates STAT5B/112910775 [STAT5A] by phosphorylation.
- IL6 group (IL6, IL11, IL13, IL27, IL31, OSM, LIF, CNTF, CTF1, CLCF1) activates the complex of JAK1/JAK2 + IL4R group (IL4R, IL6R, IL6ST, IL11RA, IL13RA1, IL13RA2, IL27RA, IL31RA, OSMR, LIFR, CNTFR) + TYK2.
- The complex of JAK1/JAK2 + IL4R group + TYK2 activates STAT1/STAT3/STAT6 by phosphorylation.
- IL10 group (IL10, IL19, IL22, IL20, IL24, IL26) activates the complex of IL10RA group (IL10RA, IL10RB, IL20RA, IL20RB, IL22RA1, IL22RA2) + JAK1/JAK3 + TYK2.
- The complex of IL10RA group + JAK1/JAK3 + TYK2 activates STAT3 by phosphorylation.
- PTPN2 inhibits STAT1 group, STAT5B/112910775 [STAT5A], STAT1/STAT3/STAT6, STAT3, STAT3/STAT4, STAT3/STAT5B/112910775 [STAT5A], STAT1/STAT2 and STAT1/STAT3 by dephosphorylation.
- PIAS1 group (PIAS1, PIAS2, PIAS3, PIAS4) inhibits STAT1 group, STAT5B/112910775 [STAT5A], STAT1/STAT3/STAT6, STAT3, STAT3/STAT4, STAT3/STAT5B/112910775 [STAT5A], STAT1/STAT2 and STAT1/STAT3.
- IL12A/IL12B/IL23A activates the complex of JAK2 + IL12RB1/IL12RB2/IL23R + TYK2.
- The complex of JAK2 + IL12RB1/IL12RB2/IL23R + TYK2 activates STAT3/STAT4 by phosphorylation.
- EPO group (EPO, PRL, THPO, CSF3, LEP, 112920600 [GH]) activates the complex of JAK2 + EPOR group (EPOR, GHR, PRLR, MPL, CSF3R, LEPR).
- The complex of JAK2 + EPOR group activates STAT3/STAT5B/112910775 [STAT5A] by phosphorylation.
- IFNB1 group (IFNB1, IFNE, IFNK, 112911635 [IFNA], 112911642 [IFNA], 112911646 [IFNA], 112911647 [IFNA], 112911648 [IFNA], 112911649 [IFNA], 112921941 [IFNA], 112921942 [IFNA], 112921945 [IFNA]) activates the complex of JAK1 + IFNAR1 group (IFNAR1, IFNAR2, IFNLR1, IL10RB) + TYK2.
- The complex of JAK1 + IFNAR1 group + TYK2 activates STAT1/STAT2 by phosphorylation.
- CREBBP/EP300 activates STAT1 group, STAT5B/112910775 [STAT5A], STAT1/STAT3/STAT6, STAT3, STAT3/STAT4, STAT3/STAT5B/112910775 [STAT5A], STAT1/STAT2 and STAT1/STAT3.
- FHL1 ubiquitinates STAT1 group, STAT5B/112910775 [STAT5A], STAT1/STAT3/STAT6, STAT3, STAT3/STAT4, STAT3/STAT5B/112910775 [STAT5A], STAT1/STAT2 and STAT1/STAT3.
- IFNG activates the complex of JAK1/JAK2 + IFNGR1/IFNGR2.
- The complex of JAK1/JAK2 + IFNGR1/IFNGR2 activates STAT1/STAT3 by phosphorylation.
- EGF/PDGFA/PDGFB activates the complex of JAK1/JAK2 + EGFR/PDGFRA/PDGFRB.
- The complex of JAK1/JAK2 + EGFR/PDGFRA/PDGFRB activates STAT1/STAT3 by phosphorylation.
- IRF9 binds STAT1/STAT2.
- The complex of GRB2 + PTPN11/112926139 [PTPN11] activates SOS2/SOS1.
- SOS2/SOS1 activates HRAS.
- HRAS activates RAF1.

Genes:
- 112922800: aldehyde oxidase 2 [K00157; EC 1.2.3.1]
- 112922804: LOW QUALITY PROTEIN: aldehyde oxidase-like [K00157; EC 1.2.3.1]
- 112922830: aldehyde oxidase 4-like [K00157; EC 1.2.3.1]
- PIK3CD (112924665): phosphatidylinositol 4,5-bisphosphate 3-kinase catalytic subunit delta isoform [K00922; EC 2.7.1.153]
- PIK3CA (112926217): phosphatidylinositol 4,5-bisphosphate 3-kinase catalytic subunit alpha isoform [K00922; EC 2.7.1.153]
- PIK3CB (112934961): phosphatidylinositol 4,5-bisphosphate 3-kinase catalytic subunit beta isoform [K00922; EC 2.7.1.153]
- BCL2 (112919203): apoptosis regulator Bcl-2 [K02161]
- MCL1 (112907657): myeloid leukemia cell differntiation protein MCL-1 [K02539]
- PIK3R2 (112913170): phosphatidylinositol 3-kinase regulatory subunit beta [K02649]
- PIK3R3 (112914774): phosphatidylinositol 3-kinase regulatory subunit gamma isoform X1 [K02649]
- PIK3R1 (112935820): phosphatidylinositol 3-kinase regulatory subunit alpha isoform X1 [K02649]
- HRAS (112914428): GTPase HRas isoform X1 [K02833]
- SOS2 (112921310): son of sevenless homolog 2 [K03099]
- SOS1 (112935267): son of sevenless homolog 1 isoform X1 [K03099]
- EGF (112934223): pro-epidermal growth factor isoform X1 [K04357]
- PDGFA (112929281): platelet-derived growth factor subunit A [K04359]
- EGFR (112925820): epidermal growth factor receptor [K04361; EC 2.7.10.1]
- PDGFRA (112933353): platelet-derived growth factor receptor alpha isoform X1 [K04363; EC 2.7.10.1]
- GRB2 (112920790): growth factor receptor-bound protein 2 [K04364]
- RAF1 (112933694): RAF proto-oncogene serine/threonine-protein kinase isoform X1 [K04366; EC 2.7.11.1]
- MYC (112915979): myc proto-oncogene protein [K04377]
- JAK2 (112922148): tyrosine-protein kinase JAK2 isoform X1 [K04447; EC 2.7.10.2]
- AKT3 (112923528): RAC-gamma serine/threonine-protein kinase isoform X1 [K04456; EC 2.7.11.1]
- AKT2 (112928376): RAC-beta serine/threonine-protein kinase [K04456; EC 2.7.11.1]
- AKT1 (112930303): RAC-alpha serine/threonine-protein kinase isoform X1 [K04456; EC 2.7.11.1]
- CREBBP (112923265): CREB-binding protein isoform X1 [K04498; EC 2.3.1.48]
- EP300 (112934069): histone acetyltransferase p300 isoform X1 [K04498; EC 2.3.1.48]
- CCND1 (112924157): G1/S-specific cyclin-D1 [K04503]
- BCL2L1 (112909902): bcl-2-like protein 1 [K04570]
- IFNG (112922237): interferon gamma [K04687]
- STAT3 (112910741): signal transducer and activator of transcription 3 [K04692]
- IRF9 (112926537): LOW QUALITY PROTEIN: interferon regulatory factor 9 [K04693]
- SOCS1 (112923240): suppressor of cytokine signaling 1 [K04694]
- SOCS2 (112914913): suppressor of cytokine signaling 2 isoform X1 [K04695]
- SOCS3 (112920856): suppressor of cytokine signaling 3 [K04696]
- SOCS4 (112921409): suppressor of cytokine signaling 4 [K04697]
- SOCS5 (112915224): suppressor of cytokine signaling 5 [K04698]
- SOCS7 (112917807): suppressor of cytokine signaling 7 isoform X1 [K04699]
- SOCS6 (112919324): suppressor of cytokine signaling 6 [K04699]
- CISH (112910875): cytokine-inducible SH2-containing protein [K04701]
- PIM1 (112914149): serine/threonine-protein kinase pim-1 [K04702; EC 2.7.11.1]
- STAM2 (112926880): signal transducing adaptor molecule [K04705]
- STAM (112932939): signal transducing adaptor molecule [K04705]
- PIAS1 (112930819): E3 SUMO-protein ligase PIAS1 isoform X1 [K04706; EC 2.3.2.-]
- IL3RA (112908954): interleukin-3 receptor subunit alpha [K04737]
- CSF2RB (112929096): cytokine receptor common subunit beta isoform X1 [K04738]
- IL6R (112918888): interleukin-6 receptor subunit alpha [K05055]
- IL11RA (112927526): interleukin 11 receptor alpha [K05056]
- OSMR (112933532): oncostatin M receptor [K05057]
- LIFR (112933497): leukemia inhibitory factor receptor [K05058]
- CNTFR (112927536): ciliary neurotrophic factor receptor [K05059]
- IL6ST (112935199): interleukin-6 receptor subunit beta isoform X1 [K05060]
- CSF3R (112914671): granulocyte colony-stimulating factor receptor [K05061]
- LEPR (112907903): leptin receptor isoform X1 [K05062]
- IL12RB1 (112913171): interleukin-12 receptor subunit beta-1 [K05063]
- IL12RB2 (112907882): interleukin 12 receptor beta-2 [K05064]
- IL23R (112907908): interleukin 23 receptor [K05065]
- 112908951: granulocyte-macrophage colony-stimulating factor receptor subunit alpha-like isoform X1 [K05066]
- CSF2RA (112908959): granulocyte-macrophage colony-stimulating factor receptor subunit alpha-like [K05066]
- IL5RA (112913306): interleukin-5 receptor subunit alpha [K05067]
- IL2RA (112933655): interleukin-2 receptor subunit alpha [K05068]
- IL2RB (112929101): interleukin-2 receptor subunit beta [K05069]
- IL2RG (112907637): cytokine receptor common subunit gamma [K05070]
- IL4R (112929179): interleukin-4 receptor subunit alpha isoform X1 [K05071]
- IL7R (112933551): interleukin-7 receptor subunit alpha [K05072]
- 112909068: interleukin-9 receptor-like isoform X1 [K05073]
- IL9R (112912240): LOW QUALITY PROTEIN: interleukin-9 receptor-like [K05073]
- IL15RA (112907422): interleukin-15 receptor subunit alpha [K05074]
- IL21R (112929180): interleukin-21 receptor [K05075]
- IL13RA1 (112910586): interleukin-13 receptor subunit alpha-1 [K05076]
- IL13RA2 (112908446): interleukin-13 receptor subunit alpha-2 [K05077]
- CRLF2 (112908970): thymic stromal-derived lymphopoietin receptor [K05078]
- EPOR (112908152): erythropoietin receptor [K05079]
- GHR (112933508): growth hormone receptor [K05080]
- PRLR (112908600): prolactin receptor [K05081]
- MPL (112914972): thrombopoietin receptor [K05082]
- PDGFRB (112927357): platelet-derived growth factor receptor beta isoform X1 [K05089; EC 2.7.10.1]
- IFNAR1 (112909256): interferon alpha/beta receptor 1 [K05130]
- IFNAR2 (112909270): interferon alpha/beta receptor 2 isoform X1 [K05131]
- IFNGR1 (112919471): interferon gamma receptor 1 [K05132]
- IFNGR2 (112909266): interferon gamma receptor 2 isoform X1 [K05133]
- IL10RA (112920163): interleukin-10 receptor subunit alpha [K05134]
- IL10RB (112909265): interleukin-10 receptor subunit beta [K05135]
- IL20RA (112919470): interleukin 20 receptor alpha [K05136]
- IL20RB (112932561): interleukin 20 receptor beta [K05137]
- IL22RA1 (112930201): interleukin 22 receptor alpha 1 [K05138]
- IL22RA2 (112919422): interleukin 22 receptor alpha 2 [K05139]
- IFNLR1 (112930165): interferon lambda receptor 1 [K05140]
- IL6 (112915865): interleukin-6 [K05405]
- IL12A (112933314): interleukin-12 subunit alpha isoform X1 [K05406]
- 112911635: interferon alpha-1/2-like [K05414]
- 112911642: interferon alpha-3-like [K05414]
- 112911646: interferon alpha-1/2 [K05414]
- 112911647: interferon alpha-1/2-like [K05414]
- 112911648: interferon alpha-1/2 [K05414]
- 112911649: interferon alpha-1/2-like [K05414]
- 112921941: interferon alpha-1/2-like [K05414]
- 112921942: interferon alpha-1/2-like [K05414]
- 112921945: interferon alpha-2-like [K05414]
- IFNB1 (112921940): interferon beta [K05415]
- IL11 (112909379): interleukin 11 [K05417]
- OSM (112909849): oncostatin M [K05418]
- LIF (112909866): leukemia inhibitory factor [K05419]
- CNTF (112930470): ciliary neurotrophic factor [K05420]
- CLCF1 (112924188): cardiotrophin-like cytokine factor 1 [K05421]
- CTF1 (112929253): cardiotrophin 1 [K05422]
- CSF3 (112918043): granulocyte colony-stimulating factor [K05423]
- LEP (112929007): leptin [K05424]
- IL12B (112928651): interleukin-12 subunit beta [K05425]
- IL23A (112922380): interleukin-23 subunit alpha [K05426]
- CSF2 (112917041): granulocyte-macrophage colony-stimulating factor [K05427]
- IL5 (112917083): interleukin 5 [K05428]
- IL2 (112933619): interleukin-2 [K05429]
- IL4 (112917033): interleukin 4 [K05430]
- IL7 (112930472): interleukin 7 [K05431]
- IL9 (112916990): interleukin 9 [K05432]
- IL15 (112934931): interleukin 15 [K05433]
- IL21 (112933640): interleukin 21 [K05434]
- IL13 (112917155): interleukin 13 [K05435]
- TSLP (112915555): thymic stromal lymphopoietin [K05436]
- EPO (112935664): erythropoietin [K05437]
- 112920600: somatotropin [K05438]
- PRL (112920503): prolactin [K05439]
- IFNK (112927616): interferon kappa [K05441]
- IFNE (112911634): interferon epsilon [K05442]
- IL10 (112910982): interleukin-10 [K05443]
- IL19 (112910975): interleukin 19 [K05444]
- IL22 (112922235): interleukin 22 [K05445]
- IL26 (112922236): interleukin 26 [K05446]
- GFAP (112910631): glial fibrillary acidic protein [K05640]
- PTPN6 (112917324): tyrosine-protein phosphatase non-receptor type 6 isoform X1 [K05697; EC 3.1.3.48]
- CDKN1A (112913942): cyclin-dependent kinase inhibitor 1 [K06625]
- THPO (112926269): thrombopoietin [K06854]
- MTOR (112929738): serine/threonine-protein kinase mTOR [K07203; EC 2.7.11.1]
- 112926139: tyrosine-protein phosphatase non-receptor type 11-like [K07293; EC 3.1.3.48]
- PTPN11 (112935165): tyrosine-protein phosphatase non-receptor type 11 isoform X1 [K07293; EC 3.1.3.48]
- CCND2 (112917379): G1/S-specific cyclin-D2 [K10151]
- CCND3 (112913983): G1/S-specific cyclin-D3 isoform X1 [K10152]
- JAK1 (112907887): tyrosine-protein kinase JAK1 [K11217; EC 2.7.10.2]
- JAK3 (112913173): LOW QUALITY PROTEIN: tyrosine-protein kinase JAK3 [K11218; EC 2.7.10.2]
- TYK2 (112909637): non-receptor tyrosine-protein kinase TYK2 isoform X1 [K11219; EC 2.7.10.2]
- STAT1 (112922923): signal transducer and activator of transcription 1-alpha/beta isoform X1 [K11220]
- STAT2 (112922378): signal transducer and activator of transcription 2 isoform X1 [K11221]
- STAT4 (112922921): signal transducer and activator of transcription 4 [K11222]
- 112910775: signal transducer and activator of transcription 5A [K11223]
- STAT5B (112910740): signal transducer and activator of transcription 5B [K11224]
- STAT6 (112922359): signal transducer and activator of transcription 6 [K11225]
- FHL1 (112911353): four and a half LIM domains protein 1 [K14365]
- PIAS2 (112918851): E3 SUMO-protein ligase PIAS2 isoform X1 [K16063; EC 2.3.2.-]
- PIAS3 (112907676): E3 SUMO-protein ligase PIAS3 isoform X1 [K16064; EC 2.3.2.-]
- PIAS4 (112935494): E3 SUMO-protein ligase PIAS4 [K16065; EC 2.3.2.27]
- PDGFB (112933988): platelet-derived growth factor subunit B isoform X1 [K17386]
- PTPN2 (112925308): tyrosine-protein phosphatase non-receptor type 2 isoform X1 [K18026; EC 3.1.3.48]
- IL27RA (112908115): interleukin 27 receptor alpha [K19598]
- IL27 (112929372): interleukin 27 subunit alpha [K22629]
- IL31RA (112908073): interleukin 31 receptor subunit alpha [K22630]
- IL31 (112935222): interleukin 31 [K22631]
- IL20 (112910979): interleukin 20 [K22667]
- IL24 (112910997): interleukin 24 [K22668]
